Organism: Populus trichocarpa
Source: MapMan bin assignment (PLAZA 5.0)

Genes assigned to this bin (1):
- LOC18096815 (mediator of RNA polymerase II transcription subunit 9)

MapMan bin: RNA biosynthesis > RNA polymerase II-dependent transcription > transcription co-activation > MEDIATOR complex > middle module > component MED9
Identifier: 15.3.4.4.2.3
Parent bin: RNA biosynthesis > RNA polymerase II-dependent transcription > transcription co-activation > MEDIATOR complex > middle module
